Sterol Biosynthesis in Streptococcus ovis DSM 16829
Subsystem of EMBL GEMs Streptococcus ovis DSM 16829, a genome-scale metabolic model of Streptococcus ovis DSM 16829. It holds 6 reactions and 3 genes.
The model file names no subsystems; reactions are grouped by the subsystem or pathway that their identifiers have in BiGG, VMH, KEGG or MetaCyc, so a group may be only a fragment of its pathway.

1. Mevalonate kinase  atp, EC 2.7.1.36
   ATP + R Mevalonate -> ADP + H+ + R 5 Phosphomevalonate  (cytosol)
   Genes: WP_018377440.1

2. Phosphomevalonate kinase, EC 2.7.4.2
   ATP + R 5 Phosphomevalonate -> ADP + R 5 Diphosphomevalonate  (cytosol)
   Genes: WP_018377438.1

3. Diphosphomevalonate decarboxylase, EC 4.1.1.33
   ATP + R 5 Diphosphomevalonate -> ADP + CO2 + Isopentenyl diphosphate + Phosphate  (cytosol)
   Genes: WP_018377439.1

4. Mevalonate kinase  ctp, EC 2.7.1.36
   CTP + R Mevalonate -> CDP + H+ + R 5 Phosphomevalonate  (cytosol)
   Genes: WP_018377440.1

5. Mevalonate kinase  gtp, EC 2.7.1.36
   GTP + R Mevalonate -> GDP + H+ + R 5 Phosphomevalonate  (cytosol)
   Genes: WP_018377440.1

6. Mevalonate kinase  utp, EC 2.7.1.36
   UTP + R Mevalonate -> H+ + UDP + R 5 Phosphomevalonate  (cytosol)
   Genes: WP_018377440.1